One subsystem of EMBL GEMs Idiomarina piscisalsi 10PY1A, a genome-scale metabolic model of Idiomarina piscisalsi 10PY1A: 7 reactions and 9 genes.
The model file names no subsystems; reactions are grouped by the subsystem or pathway that their identifiers have in BiGG, VMH, KEGG or MetaCyc, so a group may be only a fragment of its pathway.

reaction | equation | compartment | EC | gene rule | PMID
Glutaminase | L-Glutamine + H2O => L-Glutamate + Ammonium | periplasm | 6.3.5.5 | WP_088768139.1 | -
Glutamine synthetase | ATP + L-Glutamate + Ammonium => ADP + L-Glutamine + H+ + Phosphate | cytosol | 6.3.1.2 | WP_088767255.1 | -
Glutaminase | L-Glutamine + H2O => L-Glutamate + Ammonium | cytosol | 6.3.5.5 | WP_088767851.1 or WP_088769000.1 | -
Glutamate Decarboxylase | L-Glutamate + H+ => 4-Aminobutanoate + CO2 | cytosol | 4.1.1.15 | WP_088768733.1 | -
Glutamate dehydrogenase  NAD | L-Glutamate + H2O + NAD+ => 2-Oxoglutarate + H+ + NADH + Ammonium | cytosol | 1.4.1.4 | WP_088768191.1 | -
Glutamate dehydrogenase (NADP) | L-Glutamate + H2O + NADP+ <=> 2-Oxoglutarate + H+ + NADPH + Ammonium | cytosol | 1.4.1.4 | WP_088767347.1 | -
Glutamate synthase (NADPH) | 2-Oxoglutarate + L-Glutamine + H+ + NADPH => 2 L-Glutamate + NADP+ | cytosol | 1.4.1.13 | WP_088768605.1 and WP_088768606.1 | -

Genes: WP_088767255.1, WP_088768733.1, WP_088768191.1, WP_088767347.1, WP_088767851.1, WP_088769000.1, WP_088768139.1, WP_088768605.1, WP_088768606.1

Subsystem: Glutamate metabolism